Pathway: Naphthalene degradation - Streptococcus ruminantium
KEGG pathway srq00626
Organism: Streptococcus ruminantium (Prokaryotes > Bacteria > Bacilli > Streptococcus)
Derived from the reference map by orthology, which does not show that the pathway is active here.
Class: Metabolism > Xenobiotics biodegradation and metabolism

Reactions:
  1-Hydroxymethylnaphthalene => 1-Naphthaldehyde. 1-Hydroxymethylnaphthalene + NAD+ <=> 1-Naphthaldehyde + NADH + H+ (R06917, EC 1.1.1.1). Catalysed by acetaldehyde dehydrogenase / alcohol dehydrogenase: SR187_1445; alcohol dehydrogenase, propanol-preferring: SR187_1440.
  (2-Naphthyl)methanol => 2-Naphthaldehyde. (2-Naphthyl)methanol + NAD+ <=> 2-Naphthaldehyde + NADH + H+ (R06927, EC 1.1.1.1). Catalysed by acetaldehyde dehydrogenase / alcohol dehydrogenase: SR187_1445; alcohol dehydrogenase, propanol-preferring: SR187_1440.
